Organism: Prunella himalayana. Proteins placed by automatic annotation (unreviewed entries).

Sub-pathway: pyruvate from L-alanine
Step 1 of 1: alanine transaminase (EC 2.6.1.2). Genes: Gpt2 (PRUHIM_R13949, A0A7K5QCK9)
  L-alanine + 2-oxoglutarate = pyruvate + L-glutamate [RHEA:19453]

Pathway: L-alanine degradation via transaminase pathway (amino-acid degradation) in Prunella himalayana.
